EMBL GEMs Saccharomonospora viridis DSM 43017: Butanoate metabolism
Organism: Saccharomonospora viridis DSM 43017
3 reactions and 1 gene.
The model file names no subsystems; reactions are grouped by the subsystem or pathway that their identifiers have in BiGG, VMH, KEGG or MetaCyc, so a group may be only a fragment of its pathway.

- NAD+ + R Acetoin → H+ + NADH + Diacetyl in the cytosol. Acetoin dehydrogenase (EC 1.1.1.303), encoded by WP_015787497.1.
- NADP+ + R Acetoin → H+ + NADPH + Diacetyl in the cytosol. Acetoin dehydrogenase, encoded by WP_015787497.1.
- CO2 + H2O ⇌ H+ + Bicarbonate in the cytosol. HCO3 equilibration reaction (EC 4.2.1.1), spontaneous (no gene).